Mismatch repair - Halorubrum salinarum
KEGG pathway hsai03430
Organism: Halorubrum salinarum (Prokaryotes > Archaea > Methanobacteriota > Halorubrum)
The steps and any description are KEGG's general ones. This genome's genes are matched to them by orthology.
Class: Genetic Information Processing > Replication and repair

Genes
* mutS (HPS36_06265): DNA mismatch repair protein MutS [K03555]
* mutS (HPS36_09760): DNA mismatch repair protein MutS [K03555]
* HPS36_07270: endonuclease MutS2 [K07456]
* HPS36_12980: DNA mismatch repair protein [K07456]
* mutL (HPS36_02895): DNA mismatch repair endonuclease MutL [K03572]
* HPS36_09765: ATP-binding protein [K03572]
* HPS36_05645: ATP-dependent helicase [K03657; EC 5.6.2.4]
* xseA (HPS36_15000): exodeoxyribonuclease VII large subunit [K03601; EC 3.1.11.6]
* xseA (HPS36_16375): exodeoxyribonuclease VII large subunit [K03601; EC 3.1.11.6]
* HPS36_15005: exodeoxyribonuclease VII small subunit [K03602; EC 3.1.11.6]
* xseB (HPS36_16370): exodeoxyribonuclease VII small subunit [K03602; EC 3.1.11.6]
* HPS36_07925: DHH family phosphoesterase [K07462; EC 3.1.-.-]
* ligA (HPS36_07740): NAD-dependent DNA ligase LigA [K01972; EC 6.5.1.2]
* HPS36_11530: Dam family site-specific DNA-(adenine-N6)-methyltransferase [K06223; EC 2.1.1.72]
* HPS36_11795: Dam family site-specific DNA-(adenine-N6)-methyltransferase [K06223; EC 2.1.1.72]
* HPS36_04060: hypothetical protein [K04802]
* HPS36_07090: DNA polymerase sliding clamp [K04802]
* HPS36_06230: single-stranded DNA binding protein [K07466]
